A KEGG organism pathway
Organism: Pedobacter aquae (Prokaryotes > Bacteria > Bacteroidota > Pedobacter)
The steps and any description are KEGG's general ones. This genome's genes are matched to them by orthology.

## Genes
  nth (FYC62_10600): endonuclease III [K10773; EC 3.2.2.-, 4.2.99.18]
  FYC62_08470: uracil-DNA glycosylase [K03648; EC 3.2.2.27]
  mutY (FYC62_13175): A/G-specific adenine glycosylase [K03575; EC 3.2.2.31]
  FYC62_12350: DNA-3-methyladenine glycosylase I [K01246; EC 3.2.2.20]
  xth (FYC62_12255): exodeoxyribonuclease III [K01142; EC 3.1.11.2]
  polA (FYC62_12345): DNA polymerase I [K02335; EC 2.7.7.7]
  recJ (FYC62_10055): single-stranded-DNA-specific exonuclease RecJ [K07462; EC 3.1.-.-]
  ligA (FYC62_00175): NAD-dependent DNA ligase LigA [K01972; EC 6.5.1.2]

This pathway is Base excision repair - Pedobacter aquae.
KEGG pathway pej03410
Class: Genetic Information Processing > Replication and repair

Base excision repair (BER) is the predominant DNA damage repair pathway for the processing of small base lesions, derived from oxidation and alkylation damages. BER is normally defined as DNA repair initiated by lesion-specific DNA glycosylases and completed by either of the two sub-pathways: short-patch BER where only one nucleotide is replaced and long-patch BER where 2-13 nucleotides are replaced. Each sub-pathway of BER relies on the formation of protein complexes that assemble at the site of the DNA lesion and facilitate repair in a coordinated fashion. This process of complex formation appears to provide an increase in specificity and efficiency to the BER pathway, thereby facilitating the maintenance of genome integrity by preventing the accumulation of highly toxic repair intermediates.
